RNA processing > RNA modification > dihydrouridylation
Digitaria exilis, MapMan bin assignment (PLAZA 5.0)

Identifier: 16.5.4
Parent bin: RNA processing > RNA modification
Child terms with annotated genes: RNA processing > RNA modification > dihydrouridylation > tRNA dihydrouridine synthase (6)

RNA processing > RNA modification > dihydrouridylation > tRNA dihydrouridine synthase (6):
- Dexi7A01G0013550
- Dexi7B01G0003740
- Dexi7B01G0014350
- Dexi7B01G0001090
- DexiUA01G0025150
- Dexi7A01G0002890
